# Carbohydrate metabolism > nucleotide sugar biosynthesis > UDP-N-acetylglucosamine biosynthesis > de novo biosynthesis > UDP-N-acetylglucosamine pyrophosphorylase

Organism: Selaginella moellendorffii
Source: MapMan bin assignment (PLAZA 5.0)

Genes assigned to this bin (1):
- SMO351G0243

Identifier: 3.13.9.1.4
Parent bin: Carbohydrate metabolism > nucleotide sugar biosynthesis > UDP-N-acetylglucosamine biosynthesis > de novo biosynthesis
